# Butanoate metabolism - Corynebacterium imitans
KEGG pathway cii00650
Organism: Corynebacterium imitans (Prokaryotes > Bacteria > Actinomycetota > Corynebacterium)
Genes are placed on KEGG's reference pathway by orthology. The organism may not use every step.
Only part of this genome's gene assignments is listed here.
Class: Metabolism > Carbohydrate metabolism

Reactions:
* Acetyl-CoA <=> Acetoacetyl-CoA. 2 Acetyl-CoA <=> CoA + Acetoacetyl-CoA (R00238, EC 2.3.1.9). Catalysed by acetyl-CoA C-acetyltransferase: CIMIT_11080.
* Succinate semialdehyde => Succinate. Succinate semialdehyde + NAD+ + H2O <=> Succinate + NADH + H+ (R00713, EC 1.2.1.16). Catalysed by succinate-semialdehyde dehydrogenase / glutarate-semialdehyde dehydrogenase: CIMIT_03170, CIMIT_03850, gabD2 (CIMIT_07525), CIMIT_08630.
* Succinate semialdehyde => Succinate. Succinate semialdehyde + NADP+ + H2O <=> Succinate + NADPH + H+ (R00714, EC 1.2.1.16, 1.2.1.79). Catalysed by succinate-semialdehyde dehydrogenase / glutarate-semialdehyde dehydrogenase: CIMIT_03170, CIMIT_03850, gabD2, CIMIT_08630.
* Acetoacetate <=> Acetoacetyl-CoA. Succinyl-CoA + Acetoacetate <=> Succinate + Acetoacetyl-CoA (R00410, EC 2.8.3.5). Catalysed by 3-oxoacid CoA-transferase subunit A: CIMIT_11070; 3-oxoacid CoA-transferase subunit B: CIMIT_11065.
* Succinate <=> Fumarate. Quinone + Succinate <=> Hydroquinone + Fumarate (R02164, EC 1.3.5.1). Catalysed by succinate dehydrogenase flavoprotein subunit: sdhA (CIMIT_01205); succinate dehydrogenase iron-sulfur subunit: CIMIT_01210; succinate dehydrogenase cytochrome b subunit: CIMIT_01200.
* Pyruvate => Acetyl-CoA. Acetyl-CoA + Formate <=> CoA + Pyruvate (R00212, EC 2.3.1.54). Catalysed by formate C-acetyltransferase: CIMIT_06245.
* Pyruvate => (S)-2-Acetolactate. (S)-2-Acetolactate + CO2 <=> 2 Pyruvate (R00226, EC 2.2.1.6). Catalysed by acetolactate synthase I/II/III large subunit: CIMIT_05270; acetolactate synthase I/III small subunit: CIMIT_05275.
* (S)-2-Acetolactate => (R)-Acetoin. (S)-2-Acetolactate <=> (R)-Acetoin + CO2 (R02948, EC 4.1.1.5). Catalysed by acetolactate decarboxylase: CIMIT_02680.
* Butanal => Butanoyl-CoA. Butanal + CoA + NAD+ <=> Butanoyl-CoA + NADH + H+ (R01172, EC 1.2.1.10). Catalysed by acetaldehyde dehydrogenase: CIMIT_11795.
* Succinyl-CoA <=> Succinate. Succinyl-CoA + Acetate <=> Acetyl-CoA + Succinate (R10343, EC 2.8.3.18). Catalysed by succinyl-CoA:acetate CoA-transferase: CIMIT_09925.
